Peptidoglycan recycling in Serpentinimonas raichei

Class: Cell wall biogenesis. Proteins placed by automatic annotation (unreviewed entries).

Member: anhydro-N-acetylmuramic acid kinase (EC 2.7.1.170). Genes: anmK (SRAA_1964, A0A060NQM4)
  1,6-anhydro-N-acetyl-beta-muramate + ATP + H2O = N-acetyl-D-muramate 6-phosphate + ADP + H(+) [RHEA:24952]
Member: UDP-N-acetylmuramate L-alanyl-gamma-D-glutamyl-meso-2,6-diaminoheptanedioate ligase (EC 6.3.2.45). Genes: mpl (SRAA_1893, A0A060NJJ9)
  UDP-N-acetyl-alpha-D-muramate + L-alanyl-gamma-D-glutamyl-meso-2,6-diaminopimelate + ATP = UDP-N-acetyl-alpha-D-muramoyl-L-alanyl-gamma-D-glutamyl-meso-2,6-diaminopimelate + ADP + phosphate + H(+) [RHEA:29563]
Other members. Genes: nagZ (SRAA_1705, A0A060NRM1)
